# Sulfur metabolism - Phyllobacterium sp. 628
KEGG pathway phyl00920
Organism: Phyllobacterium sp. 628 (Prokaryotes > Bacteria > Alphaproteobacteria > Phyllobacterium)
Genes are placed on KEGG's reference pathway by orthology. The organism may not use every step.
Class: Metabolism > Energy metabolism

[Cysteine biosynthesis, serine => cysteine (module M00021, complete in this genome)]
1. L-Serine => O-Acetyl-L-serine. L-Serine + Acetyl-CoA <=> O-Acetyl-L-serine + CoA (R00586, EC 2.3.1.30). Catalysed by serine O-acetyltransferase: cysE (HB779_15165).
2. O-Acetyl-L-serine + Hydrogen sulfide => L-Cysteine. O-Acetyl-L-serine + Hydrogen sulfide <=> L-Cysteine + Acetate (R00897, EC 2.5.1.47). Catalysed by cysteine synthase: cysK (HB779_05905), HB779_16035.

[Assimilatory sulfate reduction, sulfate => H2S (module M00176, partly present)]
1. Sulfate <=> Adenylyl sulfate. ATP + Sulfate <=> Diphosphate + Adenylyl sulfate (R00529, EC 2.7.7.4). Catalysed by bifunctional enzyme CysN/CysC: cysN (HB779_10495); sulfate adenylyltransferase subunit 2: cysD (HB779_10490).
2. Adenylyl sulfate => 3'-Phosphoadenylyl sulfate. ATP + Adenylyl sulfate <=> ADP + 3'-Phosphoadenylyl sulfate (R00509, EC 2.7.1.25). Catalysed by bifunctional enzyme CysN/CysC: cysN.
3. 3'-Phosphoadenylyl sulfate => Sulfite. Thioredoxin + 3'-Phosphoadenylyl sulfate <=> Thioredoxin disulfide + Sulfite + Adenosine 3',5'-bisphosphate (R02021, EC 1.8.4.8). Catalysed by phosphoadenosine phosphosulfate reductase: HB779_05105.
4. Sulfite <=> Hydrogen sulfide. Reaction R00858 or R00859. No gene is listed for this step.

[Dimethylsulfoniopropionate (DMSP) degradation, demethylation pathway, DMSP => methanethiol (module M00990, partly present)]
1. S,S-Dimethyl-beta-propiothetin => 3-(Methylthio)propanoate. Reaction R10333. No gene is listed for this step.
2. 3-(Methylthio)propanoate => 3-(Methylthio)propanoyl-CoA. ATP + 3-(Methylthio)propanoate + CoA <=> AMP + Diphosphate + 3-(Methylthio)propanoyl-CoA (R10820, EC 6.2.1.44). Catalysed by 3-(methylthio)propionyl---CoA ligase: HB779_02430.
3. 3-(Methylthio)propanoyl-CoA => 3-(Methylthio)acryloyl-CoA. 3-(Methylthio)propanoyl-CoA + Acceptor <=> 3-(Methylthio)acryloyl-CoA + Reduced acceptor (R11130, EC 1.3.99.41). Catalysed by 3-(methylsulfanyl)propanoyl-CoA dehydrogenase: HB779_07980, HB779_09930.
4. 3-(Methylthio)acryloyl-CoA => Methanethiol + Acetaldehyde. Reaction R10936. No gene is listed for this step.

[Further reactions]
* 3'-Phosphoadenylyl sulfate => Adenylyl sulfate. 3'-Phosphoadenylyl sulfate + H2O <=> Adenylyl sulfate + Orthophosphate (R00508, EC 3.1.3.7). Catalysed by 3'(2'), 5'-bisphosphate nucleotidase: cysQ (HB779_10500).
* Sulfite => Sulfate. Sulfite + Quinone + H2O <=> Sulfate + Hydroquinone (R11487, EC 1.8.5.6). Catalysed by sulfite dehydrogenase (quinone) subunit SoeA: HB779_17665; sulfite dehydrogenase (quinone) subunit SoeC: HB779_17655.
* Thiosulfate => Sulfite. Thiosulfate + Cyanide ion <=> Sulfite + Thiocyanate (R01931, EC 2.8.1.1). Catalysed by thiosulfate/3-mercaptopyruvate sulfurtransferase: sseA (HB779_16025).
* L-Homoserine => O-Succinyl-L-homoserine. Succinyl-CoA + L-Homoserine <=> CoA + O-Succinyl-L-homoserine (R01777, EC 2.3.1.46). Catalysed by homoserine O-succinyltransferase/O-acetyltransferase: HB779_05495.
* Alkanesulfonate => Sulfite. Alkanesulfonate + Reduced FMN + Oxygen <=> Aldehyde + FMN + Sulfite + H2O (R07210, EC 1.14.14.5). Catalysed by FMN reductase: msuE (HB779_23275); alkanesulfonate monooxygenase: ssuD (HB779_03435), ssuD (HB779_24765).
* Dimethyl sulfone => Methanesulfonic acid. Dimethyl sulfone + 2 Reduced FMN + 2 Oxygen <=> Methanesulfonic acid + Formaldehyde + 2 FMN + 2 H2O (R10203, EC 1.14.14.35). Catalysed by dimethylsulfone monooxygenase: sfnG (HB779_23270).
* Methanesulfonic acid => Sulfite. Methanesulfonic acid + Reduced FMN + Oxygen <=> FMN + Sulfite + H2O + Formaldehyde (R10206, EC 1.14.14.34, 1.14.14.5). Catalysed by FMN reductase: msuE; alkanesulfonate monooxygenase: ssuD.

[Other genes on the map]
* HB779_06455: sulfate/molybdate ABC transporter ATP-binding protein [K02045; EC 7.3.2.3]
* cysT (HB779_06465): sulfate/thiosulfate transport system permease protein [K02046]
* cysT (HB779_18025): sulfate/thiosulfate transport system permease protein [K02046]
* cysW (HB779_06460): sulfate/thiosulfate transport system permease protein [K02047]
* cysW (HB779_18020): sulfate/thiosulfate transport system permease protein [K02047]
* HB779_03450: ATP-binding cassette domain-containing protein [K10831; EC 7.6.2.7]
* tauA (HB779_03455): taurine transport system substrate-binding protein [K15551]
* tauC (HB779_03445): taurine transport system permease protein [K15552]
* HB779_00415: ABC transporter ATP-binding protein [K15555; EC 7.6.2.14]
* HB779_03220: ABC transporter ATP-binding protein [K15555; EC 7.6.2.14]
* HB779_03425: ATP-binding cassette domain-containing protein [K15555; EC 7.6.2.14]
* HB779_21355: ABC transporter ATP-binding protein [K15555; EC 7.6.2.14]
* HB779_23100: ABC transporter ATP-binding protein [K15555; EC 7.6.2.14]
* HB779_25105: ABC transporter ATP-binding protein [K15555; EC 7.6.2.14]
* HB779_06470: sulfate ABC transporter substrate-binding protein [K23163]

[Modules complete in this genome]
* Cysteine biosynthesis, serine => cysteine (M00021)
